xylan biosynthesis

Organism: Zea mays CML69
Source: MaizeGDB_E2P2_CML69 E2P2 pathway table (computationally predicted pathway/genome database)

Identifier: PWY-5800
Pathway class: Secondary Cell Wall
Linked pathways: UDP-α-D-xylose -> UDP-α-D-xylose biosynthesis
Evidence in the reference record: experimental
References: PMID 17944810

Summary (from the reference record of this pathway):
Xylans are a major group of hemicellulose present in the plant cell wall especially in the secondary cell wall and considered to be the second most abundant biopolymer in the plant kingdom. They consist of an β-(1- 4) linked D-xylosyl back bone partially substituted on C2 or C3 position with α- linked L-arabinose or acetyl esters or 4-O-methyl D-glucuronate or D-glucuronate. The ratio and type of substitution vary from plant to plant and even between cell types with in the same plant. While the primary cell walls of dicot plants have α-D-glucuronate (GlcA) and/or 4-O-methyl-α-D-glucuronate (4-O-Me-GlcA) residues as at O-2 of one out of every 6 to 12 xylosyl residue, the xylans in primary walls of grasses have abundant α-L-arabinofuranosyl side chains attached through (1-3) and (1-2) linkages and have only a small amount of glucuronosyl side chains[PMID 11469588].

Reaction steps:
1. UDP-α-D-xylose + a (1→4)-β-D-xylan => UDP + a (1→4)-β-D-xylan (EC 2.4.2.24; RXN-9104)
   enzyme: 1,4-beta-D-xylan synthase, encoded by Zm00020ab013830, Zm00020ab024920, Zm00020ab037290, Zm00020ab043760, Zm00020ab048280, Zm00020ab068990, Zm00020ab078600, Zm00020ab090760, Zm00020ab107350, Zm00020ab124340, Zm00020ab158470, Zm00020ab174010, Zm00020ab216170, Zm00020ab225920, Zm00020ab227150, Zm00020ab228420, Zm00020ab269640, Zm00020ab277660, Zm00020ab289860, Zm00020ab299730, Zm00020ab311640, Zm00020ab328270, Zm00020ab328280, Zm00020ab328330, Zm00020ab337380, Zm00020ab338020, Zm00020ab348120, Zm00020ab350950, Zm00020ab360240, Zm00020ab385040, Zm00020ab388210, Zm00020ab402600, Zm00020ab416240, Zm00020ab422060, Zm00020ab425780, Zm00020ab431690, Zm00020ab439550, Zm00020ab445110, Zm00020ab449920
2. UDP-α-D-glucuronate + a (1→4)-β-D-xylan => a glucuronoxylan + UDP (EC 2.4.1; RXN-9094)
   no enzyme is linked to this step in the database
3. UDP-β-L-arabinopyranose + a (1→4)-β-D-xylan => an arabinoxylan + UDP (EC 2.4.2; RXN-9093)
   no enzyme is linked to this step in the database
   follows step 1

Genes (39): Zm00020ab013830, Zm00020ab024920, Zm00020ab037290, Zm00020ab043760, Zm00020ab048280, Zm00020ab068990, Zm00020ab078600, Zm00020ab090760, Zm00020ab107350, Zm00020ab124340, Zm00020ab158470, Zm00020ab174010, Zm00020ab216170, Zm00020ab225920, Zm00020ab227150, Zm00020ab228420, Zm00020ab269640, Zm00020ab277660, Zm00020ab289860, Zm00020ab299730, Zm00020ab311640, Zm00020ab328270, Zm00020ab328280, Zm00020ab328330, Zm00020ab337380, Zm00020ab338020, Zm00020ab348120, Zm00020ab350950, Zm00020ab360240, Zm00020ab385040, Zm00020ab388210, Zm00020ab402600, Zm00020ab416240, Zm00020ab422060, Zm00020ab425780, Zm00020ab431690, Zm00020ab439550, Zm00020ab445110, Zm00020ab449920
